MapMan bin: Protein homeostasis > ubiquitin-proteasome system > ubiquitin-fold protein deconjugation > ubiquitin deconjugation > UBP deubiquitinase activities > deubiquitinase (UBP22)
Species: Olea europaea
Database: MapMan bin assignment (PLAZA 5.0)
Identifier: 19.2.3.1.1.7
Parent bin: Protein homeostasis > ubiquitin-proteasome system > ubiquitin-fold protein deconjugation > ubiquitin deconjugation > UBP deubiquitinase activities

Genes assigned to this bin (1):
- Oeu009658.1
